Chorismate biosynthesis in Phytophthora palmivora

Class: Metabolic intermediate biosynthesis. Proteins placed by automatic annotation (unreviewed entries).

Sub-pathway: chorismate from D-erythrose 4-phosphate and phosphoenolpyruvate
Step 7 of 7: chorismate synthase (EC 4.2.3.5). Genes: PHPALM_12865 (A0A2P4XYM6), PHPALM_11498 (A0A2P4Y2E7)
  5-O-(1-carboxyvinyl)-3-phosphoshikimate = chorismate + phosphate [RHEA:21020]
